Pusillimonas sp. T7-7
=====================

Carbohydrate-active enzymes of this genome, by CAZy family (locus or protein name [GenBank protein]).
Taxonomy ID: 1007105
Lineage: cellular organisms; Bacteria; Pseudomonadati; Pseudomonadota; Betaproteobacteria; Burkholderiales; Alcaligenaceae; Pusillimonas; unclassified Pusillimonas
Glycoside Hydrolases (GH) in 16 proteins; GlycosylTransferases (GT) in 36 proteins; Carbohydrate Esterases (CE) in 3 proteins; Carbohydrate-Binding Modules (CBM) in 3 proteins

GH3
  PT7_1453 [AEC19993.1]
GH23
  PT7_2057 [AEC20597.1]
  PT7_2345 [AEC20885.1]
  PT7_2547 [AEC21087.1]
GH23+CBM50+CBM50
  PT7_3573 [AEC22113.1]
GH24
  PT7_P033 [AEC22269.1]
GH31
  PT7_0027 [AEC18567.1]
GH73
  PT7_0771 [AEC19311.1]
GH102
  PT7_2529 [AEC21069.1]
GH103
  PT7_1477 [AEC20017.1]
GHnc
  PT7_0321 [AEC18861.1]
  PT7_1769 [AEC20309.1]
  PT7_1961 [AEC20501.1]
  PT7_3337 [AEC21877.1]
  PT7_1057 [AEC19597.1]
GT2
  PT7_0506 [AEC19046.1]
  PT7_1234 [AEC19774.1]
  PT7_2023 [AEC20563.1]
  PT7_2692 [AEC21232.1]
  PT7_2696 [AEC21236.1]
  PT7_3186 [AEC21726.1]
  PT7_2590 (fragment) [AEC21130.1]
GT4
  PT7_0189 [AEC18729.1]
  PT7_0504 [AEC19044.1]
  PT7_0510 [AEC19050.1]
  PT7_1079 [AEC19619.1]
  PT7_2134 [AEC20674.1]
  PT7_2136 [AEC20676.1]
  PT7_2743 [AEC21283.1]
  PT7_3160 [AEC21700.1]
  PT7_3164 [AEC21704.1]
  PT7_3167 [AEC21707.1]
  PT7_3212 [AEC21752.1]
  PT7_3215 [AEC21755.1]
  PT7_3217 [AEC21757.1]
  PT7_0508 (fragment) [AEC19048.1]
  PT7_2488 (fragment) [AEC21028.1]
GT4+GT4
  PT7_2133 [AEC20673.1]
  PT7_3171 [AEC21711.1]
GT9
  PT7_3238 [AEC21778.1]
GT19
  PT7_1039 [AEC19579.1]
GT28
  PT7_0012 [AEC18552.1]
GT30
  PT7_3240 [AEC21780.1]
GT51
  PT7_1360 [AEC19900.1]
  PT7_2852 [AEC21392.1]
  PT7_3504 [AEC22044.1]
GT83
  PT7_2697 [AEC21237.1]
GT104
  PT7_0406 [AEC18946.1]
GT119
  PT7_0011 [AEC18551.1]
  PT7_2390 [AEC20930.1]
GT121
  PT7_3159 [AEC21699.1]
CE4
  PT7_3004 [AEC21544.1]
CE4+GH153
  PT7_1233 [AEC19773.1]
CE11
  PT7_0018 [AEC18558.1]
CBM50
  PT7_0971 [AEC19511.1]
  PT7_1945 [AEC20485.1]